Organism: Setaria viridis
Source: MapMan bin assignment (PLAZA 5.0)

Phosphomannose isomerase (2):
- LOC117858406 (mannose-6-phosphate isomerase 1)
- LOC117866185 (mannose-6-phosphate isomerase 1)

Phosphomannomutase (1):
- LOC117850718 (phosphomannomutase)

GDP-D-mannose pyrophosphorylase (2):
- LOC117839416 (probable mannose-1-phosphate guanylyltransferase 1)
- LOC117858294 (probable mannose-1-phosphate guanylyltransferase 3)

GDP-D-mannose-epimerase (3):
LOC117833479, LOC117839953, LOC117860607

Phosphorylase (2):
LOC117857608 LOC117864250

Phosphatase (1):
- LOC117836191 (inositol monophosphatase 3)

Dehydrogenase (1):
LOC117849804

Dehydrogenase (2):
LOC117833525, LOC117863849

MapMan bin: Redox homeostasis > ascorbate-based redox regulation > ascorbate metabolism > L-galactose biosynthesis pathway
Identifier: 10.5.6.1
Parent bin: Redox homeostasis > ascorbate-based redox regulation > ascorbate metabolism
Child terms with annotated genes: Redox homeostasis > ascorbate-based redox regulation > ascorbate metabolism > L-galactose biosynthesis pathway > phosphomannose isomerase (PMI) (2); Redox homeostasis > ascorbate-based redox regulation > ascorbate metabolism > L-galactose biosynthesis pathway > phosphomannomutase (PMM) (1); Redox homeostasis > ascorbate-based redox regulation > ascorbate metabolism > L-galactose biosynthesis pathway > GDP-D-mannose pyrophosphorylase (VTC1) (2); Redox homeostasis > ascorbate-based redox regulation > ascorbate metabolism > L-galactose biosynthesis pathway > GDP-D-mannose-epimerase (GME) (3); Redox homeostasis > ascorbate-based redox regulation > ascorbate metabolism > L-galactose biosynthesis pathway > GDP-L-galactose phosphorylase (VTC2/5) (2); Redox homeostasis > ascorbate-based redox regulation > ascorbate metabolism > L-galactose biosynthesis pathway > L-galactose-1-phosphate phosphatase (VTC4) (1); Redox homeostasis > ascorbate-based redox regulation > ascorbate metabolism > L-galactose biosynthesis pathway > L-galactose dehydrogenase (GalDH) (1); Redox homeostasis > ascorbate-based redox regulation > ascorbate metabolism > L-galactose biosynthesis pathway > L-galactono-1,4-lactone dehydrogenase (GLDH) (2)
